A KEGG organism pathway
Organism: Rickettsia typhi B9991CWPP (Prokaryotes > Bacteria > Alphaproteobacteria > Rickettsia)
Projected from a reference pathway through KEGG orthologs, so not all of it need apply to this organism.

[Reaction sequence 1]
Step 1: UDP => dUDP. dUDP + Thioredoxin disulfide + H2O <=> Thioredoxin + UDP (R02018, EC 1.17.4.1). Catalysed by ribonucleoside-diphosphate reductase alpha chain: RTB9991CWPP_02435; ribonucleoside-diphosphate reductase beta chain: nrdF (RTB9991CWPP_02430).
Step 2: dUDP <=> dUTP. ATP + dUDP <=> ADP + dUTP (R02331, EC 2.7.4.6). Catalysed by nucleoside-diphosphate kinase: ndk (RTB9991CWPP_00365).
Step 3: dUTP => dUMP. dUTP + H2O <=> dUMP + Diphosphate (R02100, EC 3.6.1.23). Catalysed by dUTP diphosphatase: dut (RTB9991CWPP_01900).
Step 4: dUMP => dTMP. 5,10-Methylenetetrahydrofolate + dUMP + NADPH + H+ <=> Tetrahydrofolate + dTMP + NADP+ (R06613, EC 2.1.1.148). Catalysed by thymidylate synthase (FAD): thyX (RTB9991CWPP_01425).
Step 5: dTMP => dTDP. ATP + dTMP <=> ADP + dTDP (R02094, EC 2.7.4.9). Catalysed by dTMP kinase: tmk (RTB9991CWPP_03260).
Step 6: dTDP <=> dTTP. ATP + dTDP <=> ADP + dTTP (R02093, EC 2.7.4.6). Catalysed by nucleoside-diphosphate kinase: ndk.

[Reaction sequence 2]
Step 1: UMP <=> UDP. ATP + UMP <=> ADP + UDP (R00158, EC 2.7.4.22). Catalysed by uridylate kinase: pyrH (RTB9991CWPP_00710).
Step 2: UDP <=> UTP. ATP + UDP <=> ADP + UTP (R00156, EC 2.7.4.6). Catalysed by nucleoside-diphosphate kinase: ndk.
Step 3: UTP => CTP. ATP + UTP + Ammonia <=> ADP + Orthophosphate + CTP (R00571, EC 6.3.4.2). Catalysed by CTP synthase: pyrG (RTB9991CWPP_01805). Alternatively: ATP + UTP + L-Glutamine + H2O <=> ADP + Orthophosphate + CTP + L-Glutamate (R00573, EC 6.3.4.2). Catalysed by CTP synthase: pyrG.
Step 4: CTP <=> CDP. ATP + CDP <=> ADP + CTP (R00570, EC 2.7.4.6). Catalysed by nucleoside-diphosphate kinase: ndk.

[Reaction sequence 3]
Step 1: ADP => dADP. dADP + Thioredoxin disulfide + H2O <=> Thioredoxin + ADP (R02017, EC 1.17.4.1). Catalysed by ribonucleoside-diphosphate reductase alpha chain: RTB9991CWPP_02435; ribonucleoside-diphosphate reductase beta chain: nrdF.
Step 2: dADP => dATP. ATP + dADP <=> ADP + dATP (R01137, EC 2.7.4.6). Catalysed by nucleoside-diphosphate kinase: ndk.
Step 3: New starting compound: GDP => dGDP. dGDP + Thioredoxin disulfide + H2O <=> GDP + Thioredoxin (R02019, EC 1.17.4.1). Catalysed by ribonucleoside-diphosphate reductase alpha chain: RTB9991CWPP_02435; ribonucleoside-diphosphate reductase beta chain: nrdF.
Step 4: dGDP => dGTP. ATP + dGDP <=> ADP + dGTP (R01857, EC 2.7.4.6). Catalysed by nucleoside-diphosphate kinase: ndk.
Step 5: New starting compound: CDP => dCDP. dCDP + Thioredoxin disulfide + H2O <=> Thioredoxin + CDP (R02024, EC 1.17.4.1). Catalysed by ribonucleoside-diphosphate reductase alpha chain: RTB9991CWPP_02435; ribonucleoside-diphosphate reductase beta chain: nrdF.
Step 6: dCDP <=> dCTP. ATP + dCDP <=> ADP + dCTP (R02326, EC 2.7.4.6). Catalysed by nucleoside-diphosphate kinase: ndk.
Step 7: New starting compound: UDP => dUDP. Reaction R02018 (RTB9991CWPP_02435, nrdF), as in step 1 of reaction sequence 1.
Step 8: dUDP <=> dUTP. Reaction R02331 (ndk), as in step 2 of reaction sequence 1.

[Further reactions]
  dUMP => dUDP. ATP + dUMP <=> ADP + dUDP (R02098, EC 2.7.4.9). Catalysed by dTMP kinase: tmk.
  dTTP => dTMP. dTTP + H2O <=> dTMP + Diphosphate (R11323, EC 3.6.1.-). Catalysed by nucleoside triphosphate pyrophosphatase: RTB9991CWPP_03855.
  UTP => UMP. UTP + H2O <=> UMP + Diphosphate (R00662, EC 3.6.1.-). Catalysed by nucleoside triphosphate pyrophosphatase: RTB9991CWPP_03855.
  CTP => CMP. CTP + H2O <=> CMP + Diphosphate (R00515, EC 3.6.1.-). Catalysed by nucleoside triphosphate pyrophosphatase: RTB9991CWPP_03855.
  CMP <=> CDP. ATP + CMP <=> ADP + CDP (R00512, EC 2.7.4.25). Catalysed by CMP/dCMP kinase: cmk (RTB9991CWPP_02470).
  dCMP <=> dCDP. ATP + dCMP <=> ADP + dCDP (R01665, EC 2.7.4.25). Catalysed by CMP/dCMP kinase: cmk.
  2'-Deoxy-5-hydroxymethylcytidine-5'-diphosphate => 2'-Deoxy-5-hydroxymethylcytidine-5'-triphosphate. 2'-Deoxy-5-hydroxymethylcytidine-5'-diphosphate + ATP <=> 2'-Deoxy-5-hydroxymethylcytidine-5'-triphosphate + ADP (R00139, EC 2.7.4.6). Catalysed by nucleoside-diphosphate kinase: ndk.
  dCTP => dUTP. dCTP + H2O <=> dUTP + Ammonia (R02325, EC 3.5.4.13). Catalysed by dCTP deaminase: dcd (RTB9991CWPP_00295).

[Compounds on the reference map, across all species]
UDP; DNA; RNA; CMP; CTP; L-Glutamine; UTP; Urea; beta-Alanine; UMP; Uracil; CDP; 5-Phospho-alpha-D-ribose 1-diphosphate; Carbamoyl phosphate; Thymine; Thymidine; 3-Oxopropanoate; dCMP; Orotate; Uridine; (S)-Dihydroorotate; dTDP; dTMP; dUMP; Cytosine; Malonate; 5,6-Dihydrouracil; N-Carbamoyl-L-aspartate; dCTP; dTTP; dUTP; Cytidine; Deoxyuridine; 2-Deoxy-D-ribose 1-phosphate; dCDP; Barbiturate; Deoxycytidine; 3',5'-Cyclic CMP; 3-Hydroxypropanoate; Orotidine 5'-phosphate; Pseudouridine 5'-phosphate; (R)-3-Amino-2-methylpropanoate; dUDP; 3'-UMP; Carbamate; Pseudouridine; Methylmalonate; 2',3'-Cyclic CMP; 2',3'-Cyclic UMP; 5-Methylcytosine; 3-Ureidopropionate; 5-Hydroxymethyldeoxycytidylate; 5-Methylbarbiturate; 3'-CMP; P1,P4-Bis(5'-uridyl) tetraphosphate; 2'-Deoxy-5-hydroxymethylcytidine-5'-diphosphate; 2'-Deoxy-5-hydroxymethylcytidine-5'-triphosphate; 3-Oxo-3-ureidopropanoate; (Z)-3-Ureidoacrylate peracid; (Z)-3-Peroxyaminoacrylate; Aminoacrylate; Ureidoacrylate; 3-Oxo-3-ureidoisobutyrate; (R)-5,6-Dihydrothymine; (R)-3-Ureidoisobutyrate; 3',5'-Cyclic UMP

The pathway described above: Pyrimidine metabolism - Rickettsia typhi B9991CWPP
KEGG pathway rtb00240
Class: Metabolism > Nucleotide metabolism

[Modules complete in this genome]
  Pyrimidine ribonucleotide biosynthesis, UMP => UDP/UTP,CDP/CTP (M00052)
  Deoxyribonucleotide biosynthesis, ADP/GDP/CDP/UDP => dATP/dGTP/dCTP/dUTP (M00053)
  Pyrimidine deoxyribonucleotide biosynthesis, UDP => dTTP (M00938)

[Related pathways]
  Arginine biosynthesis; Alanine, aspartate and glutamate metabolism; Valine, leucine and isoleucine degradation
